Gluconeogenesis in Cohnella fermenti

Class: Carbohydrate biosynthesis. Proteins placed by automatic annotation (unreviewed entries).

Member: glucose-6-phosphate isomerase (EC 5.3.1.9). Genes: pgi (E6C55_23725, A0A4S4BJK7), pgi (E6C55_01375, A0A4S4C9G2)
  alpha-D-glucose 6-phosphate = beta-D-fructose 6-phosphate [RHEA:11816]
Member: triose-phosphate isomerase (EC 5.3.1.1). Genes: tpiA (E6C55_28690, A0A4S4BMD6)
  D-glyceraldehyde 3-phosphate = dihydroxyacetone phosphate [RHEA:18585]
Member: L-serine ammonia-lyase (EC 4.3.1.17). Genes: sdaAB (E6C55_10325, A0A4S4BYE0)
  L-serine = pyruvate + NH4(+) [RHEA:19169]
